Organism: Komagataella phaffii GS115. Proteins placed by automatic annotation (unreviewed entries).

Other members. Genes: PAS_chr1-3_0144 (C4QVD1), PAS_chr1-3_0150 (C4QVD7), PAS_chr1-1_0303 (C4QWQ7), PAS_c121_0007 (C4QZ46), PAS_chr2-1_0274 (C4R064), PAS_chr2-1_0354 (C4R0F0), PAS_chr3_1258 (C4R364), PAS_chr3_0044 (C4R3D7), PAS_chr3_0061 (C4R3F4), PAS_chr3_0240 (C4R3Z1), PAS_chr3_0856 (C4R5S2), PAS_chr4_0172 (C4R722), PAS_chr4_0436 (C4R7W2), PAS_chr4_0521 (C4R851), PAS_chr4_0979 (C4R8B9), PAS_chr4_0764 (C4R8V3)

Pathway: protein ubiquitination (protein modification) in Komagataella phaffii GS115.
